Mismatch repair - Petrimonas sp. IBARAKI
KEGG pathway pet03430
Organism: Petrimonas sp. IBARAKI (Prokaryotes > Bacteria > Bacteroidota > Petrimonas)
Derived from the reference map by orthology, which does not show that the pathway is active here.
Only part of this genome's gene assignments is listed here.
Class: Genetic Information Processing > Replication and repair

DNA mismatch repair (MMR) is a highly conserved biological pathway that plays a key role in maintaining genomic stability. MMR corrects DNA mismatches generated during DNA replication, thereby preventing mutations from becoming permanent in dividing cells. MMR also suppresses homologous recombination and was recently shown to play a role in DNA damage signaling. Defects in MMR are associated with genome-wide instability, predisposition to certain types of cancer including HNPCC, resistance to certain chemotherapeutic agents, and abnormalities in meiosis and sterility in mammalian systems. The Escherichia coli MMR pathway has been extensively studied and is well characterized. In E. coli, the mismatch-activated MutS-MutL-ATP complex licenses MutH to incise the nearest unmethylated GATC sequence. UvrD and an exonuclease generate a gap. This gap is filled by pol III and DNA ligase. The GATC sites are then methylated by Dam. Several human MMR proteins have been identified based on their homology to E. coli MMR proteins. These include human homologs of MutS and MutL. Although E. coli MutS and MutL proteins are homodimers, human MutS and MutL homologs are heterodimers. The role of hemimethylated dGATC sites as a signal for strand discrimination is not conserved from E. coli to human. Human MMR is presumed to be nick-directed in vivo, and is thought to discriminate daughter and template strands using a strand-specific nick.

Genes:
PEIBARAKI_6724: DNA ligase, NAD-dependent [K01972; EC 6.5.1.2]
PEIBARAKI_4238: DNA polymerase III, alpha subunit [K02337; EC 2.7.7.7]
PEIBARAKI_5105: DNA polymerase III, beta subunit [K02338; EC 2.7.7.7]
PEIBARAKI_5674: DNA polymerase III, delta subunit [K02340; EC 2.7.7.7]
PEIBARAKI_5166: Hypothetical protein [K02341; EC 2.7.7.7]
PEIBARAKI_5106: DNA polymerase subunit III epsilon [K02342; EC 2.7.7.7]
PEIBARAKI_6002: Exonuclease RNase T and DNA polymerase III [K02342; EC 2.7.7.7]
PEIBARAKI_6936: Hypothetical protein [K02343; EC 2.7.7.7]
PEIBARAKI_4118: Exodeoxyribonuclease VII, large subunit [K03601; EC 3.1.11.6]
PEIBARAKI_4116: Exonuclease VII small subunit [K03602; EC 3.1.11.6]
PEIBARAKI_6411: Hypothetical protein [K03657; EC 5.6.2.4]
PEIBARAKI_6667: Hypothetical protein [K06223; EC 2.1.1.72]
